Glutathione metabolism in Maricaulis maris MCS10

Class: Sulfur metabolism. Proteins placed by automatic annotation (unreviewed entries).

Member: glutathione gamma-glutamate hydrolase (EC 3.4.19.13); gamma-glutamyltransferase (EC 2.3.2.2). Genes: Mmar10_0462 (Q0ASI2)
  glutathione + H2O = L-cysteinylglycine + L-glutamate [RHEA:28807]
  an S-substituted glutathione + H2O = an S-substituted L-cysteinylglycine + L-glutamate [RHEA:59468]
  an N-terminal (5-L-glutamyl)-[peptide] + an alpha-amino acid = 5-L-glutamyl amino acid + an N-terminal L-alpha-aminoacyl-[peptide] [RHEA:23904]
